Glycosaminoglycan biosynthesis - heparan sulfate / heparin - Ochotona curzoniae (black-lipped pika)
KEGG pathway ocz00534
Organism: Ochotona curzoniae (black-lipped pika) (Eukaryotes > Animals > Mammals > Lagomorpha)
The steps and any description are KEGG's general ones. This genome's genes are matched to them by orthology.
Class: Metabolism > Glycan biosynthesis and metabolism

Glycosaminoglycan biosynthesis, heparan sulfate backbone (module M00059, complete in this genome)
Step 1: (Gal)2 (GlcA)1 (Xyl)1 (Ser)1 => (Gal)2 (GlcA)1 (GlcNAc)1 (Xyl)1 (Ser)1. UDP-N-acetyl-D-glucosamine + G00157 <=> UDP + G00162 (R05930, EC 2.4.1.223). Catalysed by alpha-1,4-N-acetylglucosaminyltransferase EXTL2: EXTL2 (121168490).
Step 2: (Gal)2 (GlcA)1 (GlcNAc)1 (Xyl)1 (Ser)1 => (Gal)2 (GlcA)2 (GlcNAc)1 (Xyl)1 (Ser)1. UDP-D-glucuronate + G00162 <=> UDP + G00163 (R05935, EC 2.4.1.225). Catalysed by glucuronyl/N-acetylglucosaminyl transferase EXT1: EXT1 (121155903); glucuronyl/N-acetylglucosaminyl transferase EXT2: EXT2 (121156439).
Step 3: (Gal)2 (GlcA)2 (GlcNAc)1 (Xyl)1 (Ser)1 => (Gal)2 (GlcA)2 (GlcNAc)2 (Xyl)1 (Ser)1. UDP-N-acetyl-D-glucosamine + G00163 <=> UDP + G00164 (R05936, EC 2.4.1.224). Catalysed by alpha-1,4-N-acetylglucosaminyltransferase EXTL1: EXTL1 (121156119).

Glycosaminoglycan biosynthesis, linkage tetrasaccharide (module M00057, partly present)
Step 1: [Protein]-L-serine => (Xyl)1 (Ser)1. UDP-D-xylose + [Protein]-L-serine <=> UDP + G00154 (R05925, EC 2.4.2.26). Catalysed by protein xylosyltransferase: XYLT1 (121151643), XYLT2 (121170191).
Step 2: (Xyl)1 (Ser)1 => (Gal)1 (Xyl)1 (Ser)1. UDP-D-galactose + G00154 <=> UDP + G00155 (R05926, EC 2.4.1.133). Catalysed by xylosylprotein 4-beta-galactosyltransferase: B4GALT7 (121170274).
Step 3: (Gal)1 (Xyl)1 (Ser)1 => (Gal)2 (Xyl)1 (Ser)1. Reaction R05927. No gene is listed for this step.
Step 4: (Gal)2 (Xyl)1 (Ser)1 => (Gal)2 (GlcA)1 (Xyl)1 (Ser)1. UDP-D-glucuronate + G00156 <=> UDP + G00157 (R05928, EC 2.4.1.135). Catalysed by galactosylgalactosylxylosylprotein 3-beta-glucuronosyltransferase 3: B3GAT3 (121157629).

Further reactions
- G00164 + UDP-D-glucuronate <=> G00165 + UDP (R10138, EC 2.4.1.225). Catalysed by glucuronyl/N-acetylglucosaminyl transferase EXT1: EXT1; glucuronyl/N-acetylglucosaminyl transferase EXT2: EXT2.
- G00165 + UDP-N-acetyl-D-glucosamine <=> G13062 + UDP (R10139, EC 2.4.1.224). Catalysed by glucuronyl/N-acetylglucosaminyl transferase EXT1: EXT1; glucuronyl/N-acetylglucosaminyl transferase EXT2: EXT2.

Other genes on the map
- GLCE (121149461): heparosan-N-sulfate-glucuronate 5-epimerase [K01793; EC 5.1.3.17]
- NDST1 (121154110): heparan sulfate N-deacetylase/N-sulfotransferase NDST1 [K02576; EC 3.5.1.-, 2.8.2.8]
- NDST2 (121153417): heparan sulfate N-deacetylase/N-sulfotransferase NDST2 [K02577; EC 3.5.1.-, 2.8.2.8]
- NDST3 (121147021): heparan sulfate N-deacetylase/N-sulfotransferase NDST3 [K02578; EC 3.5.1.-, 2.8.2.8]
- NDST4 (121147131): heparan sulfate N-deacetylase/N-sulfotransferase NDST4 [K02579; EC 3.5.1.-, 2.8.2.8]
- HS3ST2 (121152007): [heparan sulfate]-glucosamine 3-sulfotransferase 2 [K07808; EC 2.8.2.29]
- 121169889: heparan sulfate glucosamine 3-O-sulfotransferase 3A1 [K07809; EC 2.8.2.30]
- HS6ST2 (121169240): heparan sulfate 6-O-sulfotransferase HS6ST2 [K08102; EC 2.8.2.-]
- HS6ST3 (121163481): heparan sulfate 6-O-sulfotransferase HS6ST3 [K08103; EC 2.8.2.-]
- HS3ST5 (121156361): [heparan sulfate]-glucosamine 3-sulfotransferase 5 [K08104; EC 2.8.2.23]

Modules complete in this genome
- Glycosaminoglycan biosynthesis, heparan sulfate backbone (M00059)
